A KEGG organism pathway
Organism: Stenotrophomonas indicatrix (Prokaryotes > Bacteria > other Gammaproteobacteria > Stenotrophomonas)
Projected from a reference pathway through KEGG orthologs, so not all of it need apply to this organism.

Reactions:
* Daidzin => Daidzein. Daidzin + H2O <=> Daidzein + beta-D-Glucose (R13051, EC 3.2.1.21). Catalysed by beta-glucosidase: DAIF1_03870, xyl3A (DAIF1_21430), DAIF1_21480, DAIF1_25080.
* Genistin => Genistein. Genistin + H2O <=> Genistein + beta-D-Glucose (R13052, EC 3.2.1.21). Catalysed by beta-glucosidase: DAIF1_03870, xyl3A, DAIF1_21480, DAIF1_25080.
* Isoquercitrin => Quercetin. Isoquercitrin + H2O <=> Quercetin + beta-D-Glucose (R13065, EC 3.2.1.21). Catalysed by beta-glucosidase: DAIF1_03870, xyl3A, DAIF1_21480, DAIF1_25080.
* Naringenin 7-O-beta-D-glucoside => Naringenin. Naringenin 7-O-beta-D-glucoside + H2O <=> Naringenin + beta-D-Glucose (R13081, EC 3.2.1.21). Catalysed by beta-glucosidase: DAIF1_03870, xyl3A, DAIF1_21480, DAIF1_25080.

Name of this pathway: Degradation of flavonoids - Stenotrophomonas indicatrix
KEGG pathway sinc00946
Class: Metabolism > Biosynthesis of other secondary metabolites

Flavonoids are polyphenolic compounds with the C6-C3-C6 skeleton structure. Natural flavonoids, including their O-glycoside and C-glycoside forms, are synthesized as plant secondary metabolites and thus ubiquitously found in foods of plant origin. Because of the potential health benefits of dietary flavonoids, there has been much interest in characterizing the involvement of gut microbiome and identifying key metabolites and their interactions. For example, equol metabolized from soy products is known to have estrogenic activity.
